Organism: Capsella grandiflora
Source: PlantRegMap
Method: promoter scan with the factor's binding motif, no further support

Genes with the motif in their promoter (218):
Cagra.0334s0001, Cagra.0998s0022, Cagra.0484s0006, Cagra.1268s0045, Cagra.0202s0070, Cagra.3356s0070, Cagra.9785s0003, Cagra.0596s0013, Cagra.0664s0004, Cagra.0248s0056, Cagra.7199s0001, Cagra.4960s0002, Cagra.1671s0054, Cagra.4399s0008, Cagra.28087s0001, Cagra.3706s0017, Cagra.20949s0001, Cagra.0917s0020, Cagra.1261s0008, Cagra.0007s0014, Cagra.0342s0054, Cagra.0897s0094, Cagra.0483s0080, Cagra.3050s0002, Cagra.0239s0076,
Cagra.1772s0015, Cagra.6133s0005, Cagra.1192s0001, Cagra.7474s0004, Cagra.5476s0003, Cagra.3138s0013, Cagra.4205s0007, Cagra.1961s0104, Cagra.1968s0107, Cagra.0802s0013, Cagra.1725s0083, Cagra.5172s0004, Cagra.0450s0023, Cagra.0157s0004, Cagra.1062s0036, Cagra.6942s0048, Cagra.23907s0009, Cagra.0301s0002, Cagra.6777s0006, Cagra.2350s0011, Cagra.2350s0028, Cagra.2007s0033, Cagra.6999s0001, Cagra.2920s0004, Cagra.3138s0005,
Cagra.1891s0025, Cagra.13025s0012, Cagra.2440s0001, Cagra.1777s0032, Cagra.25653s0001, Cagra.1225s0037, Cagra.2622s0037, Cagra.6133s0004, Cagra.5414s0005, Cagra.1508s0069, Cagra.1365s0031, Cagra.3706s0031, Cagra.3055s0012, Cagra.0925s0074, Cagra.2117s0066, Cagra.0007s0013, Cagra.4082s0026, Cagra.0007s0009, Cagra.1671s0127, Cagra.0248s0087, Cagra.0897s0051, Cagra.1209s0007, Cagra.4908s0001, Cagra.1725s0082, Cagra.0050s0053,
Cagra.1183s0007, Cagra.0805s0009, Cagra.0004s0024, Cagra.2935s0002, Cagra.0255s0033, Cagra.3132s0017, Cagra.2350s0087, Cagra.0690s0052, Cagra.2346s0022, Cagra.1968s0031, Cagra.0179s0023, Cagra.2310s0019, Cagra.5647s0047, Cagra.2175s0027, Cagra.0787s0014, Cagra.8874s0001, Cagra.1062s0013, Cagra.13393s0001, Cagra.1659s0017, Cagra.8372s0014, Cagra.5868s0001, Cagra.0003s0004, Cagra.3517s0011, Cagra.6942s0039, Cagra.0380s0049,
Cagra.0404s0011, Cagra.0301s0065, Cagra.0483s0081, Cagra.2597s0001, Cagra.1671s0129, Cagra.19628s0001, Cagra.0609s0001, Cagra.0622s0003, Cagra.1013s0040, Cagra.1472s0017, Cagra.3631s0008, Cagra.11026s0002, Cagra.4091s0012, Cagra.10000s0005, Cagra.4222s0005, Cagra.0050s0040, Cagra.7484s0002, Cagra.2374s0019, Cagra.0050s0068, Cagra.16435s0014, Cagra.0244s0011, Cagra.25009s0002, Cagra.1508s0101, Cagra.0787s0005, Cagra.8372s0006,
Cagra.4715s0010, Cagra.13768s0012, Cagra.12428s0002, Cagra.2151s0002, Cagra.0926s0003, Cagra.0691s0006, Cagra.1742s0043, Cagra.0686s0058, Cagra.0483s0082, Cagra.2374s0018, Cagra.6321s0005, Cagra.0926s0012, Cagra.1508s0100, Cagra.7247s0002, Cagra.0684s0030, Cagra.13099s0003, Cagra.5058s0011, Cagra.4395s0057, Cagra.0090s0012, Cagra.0664s0059, Cagra.1670s0003, Cagra.4627s0002, Cagra.0666s0036, Cagra.6054s0004, Cagra.0664s0040,
Cagra.0643s0001, Cagra.5017s0001, Cagra.2471s0018, Cagra.5905s0012, Cagra.0487s0023, Cagra.1410s0002, Cagra.20132s0001, Cagra.0005s0005, Cagra.5647s0046, Cagra.3402s0002, Cagra.0450s0024, Cagra.1383s0002, Cagra.1912s0007, Cagra.3528s0011, Cagra.0027s0004, Cagra.13895s0003, Cagra.8372s0013, Cagra.0684s0004, Cagra.3138s0006, Cagra.1508s0054, Cagra.20893s0003, Cagra.1365s0015, Cagra.1261s0007, Cagra.3954s0017, Cagra.0493s0017,
Cagra.25670s0001, Cagra.1772s0014, Cagra.4395s0209, Cagra.1036s0046, Cagra.0578s0041, Cagra.0569s0013, Cagra.2350s0031, Cagra.0568s0180, Cagra.2240s0027, Cagra.1183s0001, Cagra.27856s0002, Cagra.0205s0010, Cagra.1822s0062, Cagra.0605s0023, Cagra.2637s0004, Cagra.1317s0056, Cagra.1508s0068, Cagra.4395s0126, Cagra.10277s0002, Cagra.16435s0015, Cagra.2064s0005, Cagra.0094s0020, Cagra.18962s0001, Cagra.2849s0003, Cagra.0925s0026,
Cagra.3166s0077, Cagra.0751s0032, Cagra.23907s0008, Cagra.20203s0001, Cagra.8466s0002, Cagra.0050s0121, Cagra.6368s0005, Cagra.3501s0113, Cagra.1671s0316, Cagra.0684s0006, Cagra.23981s0002, Cagra.0684s0042, Cagra.9785s0005, Cagra.2714s0002, Cagra.1777s0027, Cagra.0993s0078, Cagra.0434s0062, Cagra.1671s0360

Regulon: Cagra.12529s0001 targets
